Nucleotide Salvage Pathway in Sphingobium ummariense RL 3
Subsystem of EMBL GEMs Sphingobium ummariense RL 3, a genome-scale metabolic model of Sphingobium ummariense RL 3. It holds 83 reactions and 49 genes.
The model file names no subsystems; reactions are grouped by the subsystem or pathway that their identifiers have in BiGG, VMH, KEGG or MetaCyc, so a group may be only a fragment of its pathway.

reaction | equation | compartment | EC | gene rule | PMID
Adenylate kinase | AMP + ATP <=> 2 ADP | cytosol | 2.7.4.3 | WP_031294421.1 | -
Adentylate kinase (GTP) | AMP + GTP <=> ADP + GDP | cytosol | 2.7.4.4 | WP_031294421.1 | -
Adenylate cyclase | ATP => CAMP + Diphosphate | cytosol | 4.6.1.1 | - | -
3',5'-cyclic-nucleotide phosphodiesterase | CAMP + H2O => AMP + H+ | cytosol | 3.1.4.53 | WP_007683359.1 or WP_021317163.1 | -
ADPribose diphosphatase | ADPribose + H2O => AMP + 2 H+ + Alpha-D-Ribose 5-phosphate | cytosol | 3.6.1.13 | WP_021317034.1 or WP_031294762.1 | -
AMP nucleosidase | AMP + H2O => Adenine + Alpha-D-Ribose 5-phosphate | cytosol | 3.2.2.4 | WP_021317843.1 | -
Adenine deaminase | Adenine + H+ + H2O => Hypoxanthine + Ammonium | cytosol | 3.5.4.2 | WP_084491042.1 | -
Hypoxanthine dehydrogenase | H2O + Hypoxanthine + NAD+ => H+ + NADH + Xanthine | cytosol | 1.17.1.4 | WP_021316487.1 or WP_021318250.1 or WP_021318437.1 or WP_021318729.1 or (WP_021320167.1 and WP_021320168.1) | -
Xanthine dehydrogenase | H2O + NAD+ + Xanthine => H+ + NADH + Urate | cytosol | 1.17.1.4 | WP_021316487.1 or WP_021318250.1 or WP_021318437.1 or WP_021318729.1 or (WP_021320167.1 and WP_021320168.1) | -
Xanthine phosphoribosyltransferase | 5-Phospho-alpha-D-ribose 1-diphosphate + Xanthine => Diphosphate + Xanthosine 5'-phosphate | cytosol | 2.4.2.8 | WP_021320174.1 | -
5'-nucleotidase (XMP) | H2O + Xanthosine 5'-phosphate => Phosphate + Xanthosine | cytosol | 3.1.3.5 | WP_021317717.1 | -
Hypoxanthine phosphoribosyltransferase (Hypoxanthine) | Hypoxanthine + 5-Phospho-alpha-D-ribose 1-diphosphate => IMP + Diphosphate | cytosol | 2.4.2.8 | WP_021320174.1 | -
5'-nucleotidase (IMP) | H2O + IMP => Inosine + Phosphate | cytosol | 3.1.3.5 | WP_021317717.1 | -
Insosine kinase | ATP + Inosine => ADP + H+ + IMP | cytosol | 2.7.1.73 | - | -
Purine-nucleoside phosphorylase (Deoxyinosine) | Deoxyinosine + Phosphate <=> 2-Deoxy-D-ribose 1-phosphate + Hypoxanthine | cytosol | 2.4.2.4 | - | -
Deoxyuridine phosphorylase | Deoxyuridine + Phosphate <=> 2-Deoxy-D-ribose 1-phosphate + Uracil | cytosol | 2.4.2.4 | - | -
Purine-nucleoside phosphorylase (Deoxyguanosine) | Deoxyguanosine + Phosphate <=> 2-Deoxy-D-ribose 1-phosphate + Guanine | cytosol | 2.4.2.4 | - | -
Guanine deaminase | Guanine + H+ + H2O => Ammonium + Xanthine | cytosol | 3.5.4.3 | WP_021320170.1 or WP_084490861.1 | -
Guanine phosphoribosyltransferase | Guanine + 5-Phospho-alpha-D-ribose 1-diphosphate => GMP + Diphosphate | cytosol | 2.4.2.8 | WP_021318559.1 or WP_021320174.1 | -
Guanylate kinase (GMP:ATP) | ATP + GMP <=> ADP + GDP | cytosol | 2.7.4.8 | WP_021317296.1 or WP_021317965.1 | -
Adenine phosphoribosyltransferase | Adenine + 5-Phospho-alpha-D-ribose 1-diphosphate => AMP + Diphosphate | cytosol | 2.4.2.8 | WP_021318559.1 | -
ATP amine hydrolysis (spontaneous) | ATP + H+ + H2O => ITP + Ammonium | cytosol | 3.5.4.18 | none (spontaneous) | -
Adentylate kinase (ITP) | AMP + ITP <=> ADP + IDP | cytosol | - | WP_031294421.1 | -
Nucleoside triphosphate pyrophosphorylase (itp) | H2O + ITP => H+ + IMP + Diphosphate | cytosol | 3.6.1.8 | WP_021316359.1 | -
Cytosine deaminase | Cytosine + H+ + H2O => Ammonium + Uracil | cytosol | 3.5.4.1 | WP_021318318.1 | -
Cytidylate kinase (CMP) | ATP + CMP <=> ADP + CDP | cytosol | 2.7.4.25 | WP_021317867.1 or WP_021318087.1 | -
Nucleoside-diphosphate kinase (ATP:CDP) | ATP + CDP <=> ADP + CTP | cytosol | 2.7.4.6 | WP_021319531.1 | -
Nucleoside triphosphate pyrophosphorylase (ctp) | CTP + H2O => CMP + H+ + Diphosphate | cytosol | 3.6.1.8 | WP_021318068.1 or WP_031294922.1 | -
Ribonucleoside-diphosphate reductase (CDP) | CDP + Reduced thioredoxin => DCDP + H2O + Oxidized thioredoxin | cytosol | 1.17.4.1 | WP_021317833.1 | -
Cytidylate kinase (dCMP) | ATP + DCMP <=> ADP + DCDP | cytosol | 2.7.4.25 | WP_021317867.1 or WP_021318087.1 | -
Nucleoside-diphosphate kinase (ATP:dCDP) | ATP + DCDP <=> ADP + DCTP | cytosol | 2.7.4.6 | WP_021319531.1 | -
DCTP deaminase | DCTP + H+ + H2O => DUTP + Ammonium | cytosol | 3.5.4.13 | WP_021319781.1 | -
DUTP diphosphatase | DUTP + H2O => DUMP + H+ + Diphosphate | cytosol | 3.6.1.23 | WP_021316129.1 | -
5'-nucleotidase (dUMP) | DUMP + H2O => Deoxyuridine + Phosphate | cytosol | 3.1.3.89 | WP_021317717.1 | -
Deoxyuridine kinase (ATP:Deoxyuridine) | ATP + Deoxyuridine => ADP + DUMP + H+ | cytosol | 2.7.1.21 | WP_021319241.1 | -
Thymidylate synthase | DUMP + 5,10-Methylenetetrahydrofolate => 7,8-Dihydrofolate + DTMP | cytosol | 2.1.1.45 | WP_021316205.1 | -
DTMP kinase | ATP + DTMP <=> ADP + DTDP | cytosol | 2.7.4.9 | WP_021317822.1 | -
Nucleoside-diphosphate kinase (ATP:dTDP) | ATP + DTDP <=> ADP + DTTP | cytosol | 2.7.4.6 | WP_021319531.1 | -
Nucleoside triphosphate pyrophosphorylase (dttp) | DTTP + H2O => DTMP + H+ + Diphosphate | cytosol | 3.6.1.19 | WP_031294922.1 | -
5'-nucleotidase (dTMP) | DTMP + H2O => Phosphate + Thymidine | cytosol | 3.1.3.89 | WP_021317717.1 | -
Thymidine kinase (ATP:thymidine) | ATP + Thymidine => ADP + DTMP + H+ | cytosol | 2.7.1.21 | WP_021319241.1 | -
Uridylate kinase (dUMP) | ATP + DUMP <=> ADP + DUDP | cytosol | 2.7.4.9 | WP_021318087.1 | -
Nucleoside-diphosphate kinase (ATP:dUDP) | ATP + DUDP <=> ADP + DUTP | cytosol | 2.7.4.6 | WP_021319531.1 | -
Nucleoside triphosphate pyrophosphorylase (dctp) | DCTP + H2O => DCMP + H+ + Diphosphate | cytosol | 3.6.1.65 | WP_021318068.1 or WP_031294922.1 | -
5'-nucleotidase (dCMP) | DCMP + H2O => Deoxycytidine + Phosphate | cytosol | 3.1.3.89 | WP_021317717.1 | -
Deoxycytidine deaminase | Deoxycytidine + H+ + H2O => Deoxyuridine + Ammonium | cytosol | 3.5.4.5 | WP_021319780.1 | -
Diguanylate cyclase | 2 GTP => 2 Diphosphate + Cyclic diguanosine monophosphate | cytosol | - | WP_021316882.1 or WP_021317353.1 or WP_021317516.1 or WP_021317844.1 or WP_021318820.1 or WP_021318892.1 or WP_021319790.1 or WP_021320223.1 or WP_031295505.1 | -
GTP amine hydrolysis (spontaneous) | GTP + H+ + H2O => Ammonium + XTP | cytosol | - | none (spontaneous) | -
Nucleoside triphosphate pyrophosphorylase (xtp) | H2O + XTP => H+ + Diphosphate + Xanthosine 5'-phosphate | cytosol | 3.6.1.66 | WP_021316359.1 | -
Linear diguanylate phosphodiesterase | H2O + 5-Phosphoguanylyl(3->5)guanosine => 2 GMP + H+ | cytosol | - | - | -
Nucleoside-diphosphate kinase (ATP:GDP) | ATP + GDP <=> ADP + GTP | cytosol | 2.7.4.6 | WP_021319531.1 | -
Nucleoside-diphosphate kinase (ATP:UDP) | ATP + UDP <=> ADP + UTP | cytosol | 2.7.4.6 | WP_021319531.1 | -
Nucleoside triphosphate pyrophosphorylase (utp) | H2O + UTP => H+ + Diphosphate + UMP | cytosol | 3.6.1.8 | WP_031294922.1 | -
5'-nucleotidase (UMP) | H2O + UMP => Phosphate + Uridine | cytosol | 3.1.3.5 | WP_021317717.1 | -
Uridine kinase  ATPUridine | ATP + Uridine => ADP + H+ + UMP | cytosol | 2.7.1.48 | WP_020820347.1 | -
UMP kinase | ATP + UMP <=> ADP + UDP | cytosol | 2.7.4.4 | WP_021317867.1 or WP_021318087.1 | -
Uridine kinase (GTP:Uridine) | GTP + Uridine => GDP + H+ + UMP | cytosol | 2.7.1.48 | WP_020820347.1 | -
Nicotinate-nucleotide adenylyltransferase | ATP + H+ + Nicotinate D-ribonucleotide <=> Deamino-NAD+ + Diphosphate | cytosol | 2.7.7.18 | WP_021317230.1 | -
5'-nucleotidase (CMP) | CMP + H2O => Cytidine + Phosphate | cytosol | 3.1.3.91 | WP_021317717.1 | -
Cytidine deaminase | Cytidine + H+ + H2O => Ammonium + Uridine | cytosol | 3.5.4.5 | WP_021319780.1 | -
ATP:cytidine 5'-phosphotransferase | ATP + Cytidine => ADP + CMP + H+ | cytosol | 2.7.1.48 | WP_020820347.1 | -
Cytidine kinase (GTP) | Cytidine + GTP => CMP + GDP + H+ | cytosol | 2.7.1.48 | WP_020820347.1 | -
5'-nucleotidase (AMP) | AMP + H2O => Adenosine + Phosphate | cytosol | 3.1.3.5 | WP_021317717.1 | -
Adenosine deaminase | Adenosine + H+ + H2O => Inosine + Ammonium | cytosol | 3.5.4.4 | WP_031295868.1 or WP_051184121.1 | -
Adenosine kinase | Adenosine + ATP => ADP + AMP + H+ | cytosol | 2.7.1.74 | WP_031294421.1 | -
Nucleoside triphosphate pyrophosphorylase (gtp) | GTP + H2O => GMP + H+ + Diphosphate | cytosol | 3.6.1.8 | WP_031294922.1 | -
Nucleoside triphosphate pyrophosphorylase (atp) | ATP + H2O => AMP + H+ + Diphosphate | cytosol | 3.6.1.8 | WP_031294922.1 | -
Ribonucleoside-diphosphate reductase (ADP) | ADP + Reduced thioredoxin => DADP + H2O + Oxidized thioredoxin | cytosol | 1.17.4.1 | WP_021317833.1 | -
Deoxyadenylate kinase | ATP + DAMP <=> ADP + DADP | cytosol | 2.7.4.3 | WP_021317162.1 or WP_031294421.1 | -
Nucleoside-diphosphate kinase (ATP:dADP) | ATP + DADP <=> ADP + DATP | cytosol | 2.7.4.6 | WP_021319531.1 | -
DATP amine hydrolysis (spontaneous) | DATP + H+ + H2O => DITP + Ammonium | cytosol | - | none (spontaneous) | -
Nucleoside triphosphate pyrophosphorylase (ditp) | DITP + H2O => DIMP + H+ + Diphosphate | cytosol | 3.6.1.66 | WP_021316359.1 | -
5'-nucleotidase (dIMP) | DIMP + H2O => Deoxyinosine + Phosphate | cytosol | - | WP_021317717.1 | -
Nucleoside triphosphate pyrophosphorylase (datp) | DATP + H2O => DAMP + H+ + Diphosphate | cytosol | 3.6.1.19 | WP_031294922.1 | -
5'-nucleotidase (dAMP) | DAMP + H2O => Deoxyadenosine + Phosphate | cytosol | 3.1.3.89 | WP_021317717.1 | -
Deoxyadenosine deaminase | Deoxyadenosine + H+ + H2O => Deoxyinosine + Ammonium | cytosol | 3.5.4.4 | WP_051184121.1 | -
Ribonucleoside-diphosphate reductase (GDP) | GDP + Reduced thioredoxin => DGDP + H2O + Oxidized thioredoxin | cytosol | 1.17.4.1 | WP_021317833.1 | -
Deoxyguanylate kinase (dGMP:ATP) | ATP + DGMP <=> ADP + DGDP | cytosol | 2.7.4.8 | WP_021317296.1 or WP_021317965.1 | -
Nucleoside-diphosphate kinase (ATP:dGDP) | ATP + DGDP <=> ADP + DGTP | cytosol | 2.7.4.6 | WP_021319531.1 | -
Nucleoside triphosphate pyrophosphorylase (dgtp) | DGTP + H2O => DGMP + H+ + Diphosphate | cytosol | 3.6.1.19 | WP_031294922.1 | -
5'-nucleotidase (dGMP) | DGMP + H2O => Deoxyguanosine + Phosphate | cytosol | 3.1.3.89 | WP_021317717.1 | -
Nucleoside triphosphate tripolyhydrolase | DGTP + H2O => Deoxyguanosine + Inorganic triphosphate | cytosol | 3.1.5.1 | WP_021318471.1 | -
Ribonucleoside-diphosphate reductase (UDP) | Reduced thioredoxin + UDP => DUDP + H2O + Oxidized thioredoxin | cytosol | 1.17.4.1 | WP_021317833.1 | -